A KEGG organism pathway
Organism: Ornithodoros turicata (relapsing fever tick) (Eukaryotes > Animals > other Arthropods > Chelicerates)
Derived from the reference map by orthology, which does not show that the pathway is active here.
Only part of this genome's gene assignments is listed here.

Reactions:
  2-Aminomuconate semialdehyde => 2-Aminomuconate. 2-Aminomuconate semialdehyde + NAD+ + H2O <=> 2-Aminomuconate + H+ + NADH (R03889, EC 1.2.1.32). Catalysed by aminomuconate-semialdehyde dehydrogenase: 135394944.
  3-Hydroxyanthranilate => Cinnavalininate. 2 3-Hydroxyanthranilate + 4 Oxygen <=> Cinnavalininate + 2 Superoxide + 2 Hydrogen peroxide + 2 H+ (R02670, EC 1.11.1.6). Catalysed by catalase: 135400873.
  2-Oxoadipate => Glutaryl-CoA. 2-Oxoadipate + CoA + NAD+ <=> Glutaryl-CoA + CO2 + NADH + H+ (R01933, EC 1.2.1.-). Catalysed by dihydrolipoyl dehydrogenase: 135388288.
  Glutaryl-CoA => Crotonoyl-CoA. Glutaryl-CoA + Electron-transferring flavoprotein <=> Crotonoyl-CoA + Reduced electron-transferring flavoprotein + CO2 (R02488, EC 1.3.8.6). Catalysed by glutaryl-CoA dehydrogenase: 135392611.
  (S)-3-Hydroxybutanoyl-CoA => Acetoacetyl-CoA. (S)-3-Hydroxybutanoyl-CoA + NAD+ <=> Acetoacetyl-CoA + NADH + H+ (R01975, EC 1.1.1.35). Catalysed by 3-hydroxyacyl-CoA dehydrogenase: 135368557.

Name of this pathway: Tryptophan metabolism - Ornithodoros turicata (relapsing fever tick)
KEGG pathway oti00380
Class: Metabolism > Amino acid metabolism
